Pathway: Integrated stress response (ISR) signaling pathway - Corynebacterium jamesii
KEGG pathway cjam04156
Organism: Corynebacterium jamesii (Prokaryotes > Bacteria > Actinomycetota > Corynebacterium)
Genes are placed on KEGG's reference pathway by orthology. The organism may not use every step.
Only part of this genome's gene assignments is listed here.
Class: Cellular Processes > Cell growth and death

Genes
dnaK (ACKFRT_07610): molecular chaperone DnaK [K04043]
groL (ACKFRT_07175): chaperonin GroEL [K04077; EC 5.6.1.7]
